One subsystem of AGORA2 Bifidobacterium adolescentis ERR2221322, a genome-scale metabolic model of Bifidobacterium adolescentis ERR2221322, version 2.01: 6 reactions and 8 genes.

- D-Glutamate <-> L-glutamate in the cytosol. glutamate racemase (EC 5.1.1.3), encoded by ERR2221322.contigs.RAST.CDS.645.
- ATP + L-glutamate + Ammonium -> ADP + L-glutamine + H+ + phosphate in the cytosol. Glutamine Synthetase (EC 6.3.1.2), encoded by ERR2221322.contigs.RAST.CDS.585 or ERR2221322.contigs.RAST.CDS.793.
- L-glutamine + H2O -> L-glutamate + Ammonium in the cytosol. glutaminase (EC 1.4.1.13, 1.4.7.1, 3.5.1.2, 3.5.1.38, 4.3.3.6, 6.3.4.2, 6.3.5.2, 6.3.5.4, 6.3.5.5), encoded by ERR2221322.contigs.RAST.CDS.737.
- L-glutamate + H+ -> 4-Aminobutanoate + CO2 in the cytosol. Glutamate Decarboxylase (EC 4.1.1.15), encoded by ERR2221322.contigs.RAST.CDS.547.
- L-glutamate + H2O + NADP+ <-> 2-Oxoglutarate + H+ + NADPH + Ammonium in the cytosol. glutamate dehydrogenase (NADP) (EC 1.4.1.4), encoded by ERR2221322.contigs.RAST.CDS.1827.
- 2 L-glutamate + NADP+ <-> 2-Oxoglutarate + L-glutamine + H+ + NADPH in the cytosol. L-Glutamate:NADP+ oxidoreductase (transaminating) (EC 1.4.1.13), encoded by ERR2221322.contigs.RAST.CDS.1007 and ERR2221322.contigs.RAST.CDS.1008.

Genes: ERR2221322.contigs.RAST.CDS.585, ERR2221322.contigs.RAST.CDS.793, ERR2221322.contigs.RAST.CDS.547, ERR2221322.contigs.RAST.CDS.1827, ERR2221322.contigs.RAST.CDS.737, ERR2221322.contigs.RAST.CDS.1007, ERR2221322.contigs.RAST.CDS.1008, ERR2221322.contigs.RAST.CDS.645

Subsystem: Glutamate metabolism